A KEGG organism pathway
Organism: Polyodon spathula (Mississippi paddlefish) (Eukaryotes > Animals > Fishes > other Actinopterygii)
The steps and any description are KEGG's general ones. This genome's genes are matched to them by orthology.

Genes
pole (121307687): DNA polymerase epsilon catalytic subunit A [K02324; EC 2.7.7.7]
pole2 (121330357): DNA polymerase epsilon subunit 2 [K02325; EC 2.7.7.7]
pole3 (121309634): DNA polymerase epsilon subunit 3 [K02326; EC 2.7.7.7]
pold1 (121306001): LOW QUALITY PROTEIN: DNA polymerase delta catalytic subunit [K02327; EC 2.7.7.7]
121302420: DNA polymerase delta subunit 2-like [K02328]
121303073: DNA polymerase delta subunit 2-like [K02328]
121302391: DNA polymerase beta isoform X1 [K02330; EC 2.7.7.7, 4.2.99.-]
121303203: DNA polymerase beta-like [K02330; EC 2.7.7.7, 4.2.99.-]
polg (121304422): DNA polymerase subunit gamma-1 [K02332; EC 2.7.7.7]
polg2 (121296213): DNA polymerase subunit gamma-2, mitochondrial [K02333]
pold3 (121302593): DNA polymerase delta subunit 3 [K03504]
pold4 (121302280): DNA polymerase delta subunit 4 [K03505]
121300540: DNA polymerase epsilon subunit 4-like [K03506; EC 2.7.7.7]
121301617: DNA polymerase epsilon subunit 4-like [K03506; EC 2.7.7.7]
121321627: DNA polymerase lambda-like [K03512; EC 2.7.7.7, 4.2.99.-]
mutyh (121326474): adenine DNA glycosylase isoform X1 [K03575; EC 3.2.2.31]
121296847: uracil-DNA glycosylase-like isoform X1 [K03648; EC 3.2.2.27]
121299574: uracil-DNA glycosylase-like isoform X1 [K03648; EC 3.2.2.27]
121300630: DNA-3-methyladenine glycosylase-like isoform X1 [K03652; EC 3.2.2.21]
121301476: DNA-3-methyladenine glycosylase-like [K03652; EC 3.2.2.21]
ogg1 (121328274): N-glycosylase/DNA lyase [K03660; EC 3.2.2.-, 4.2.99.18]
fen1 (121305206): flap endonuclease 1 [K04799; EC 3.1.-.-]
zgc:110269 (121312994): probable flap endonuclease 1 homolog [K04799; EC 3.1.-.-]
121302355: proliferating cell nuclear antigen [K04802]
121303097: proliferating cell nuclear antigen [K04802]
pargl (121303101): poly(ADP-ribose) glycohydrolase [K07759; EC 3.2.1.143]
parga (121321845): poly(ADP-ribose) glycohydrolase isoform X1 [K07759; EC 3.2.1.143]
121325718: poly(ADP-ribose) glycohydrolase-like [K07759; EC 3.2.1.143]
121305886: bifunctional polynucleotide phosphatase/kinase [K08073; EC 3.1.3.32, 2.7.1.78]
neil1 (121294645): endonuclease 8-like 1 isoform X1 [K10567; EC 3.2.2.-, 4.2.99.18]
121299160: endonuclease 8-like 1 [K10567; EC 3.2.2.-, 4.2.99.18]
neil3 (121320684): endonuclease 8-like 3 isoform X1 [K10569; EC 3.2.2.-, 4.2.99.18]
lig1 (121307359): DNA ligase 1 [K10747; EC 6.5.1.1, 6.5.1.6, 6.5.1.7]
121326398: LOW QUALITY PROTEIN: replication factor C subunit 1-like [K10754]
rfc1 (121329277): replication factor C subunit 1 [K10754]
rfc2 (121308536): replication factor C subunit 2 isoform X1 [K10755]
121323042: replication factor C subunit 4-like [K10755]
121326548: replication factor C subunit 4-like [K10755]
121296878: replication factor C subunit 5-like [K10756]
121299605: replication factor C subunit 5 [K10756]
rfc3 (121320334): replication factor C subunit 3 [K10756]
121307881: probable endonuclease 4 isoform X1 [K10771; EC 3.1.11.2]
121317943: DNA-(apurinic or apyrimidinic site) endonuclease-like [K10771; EC 3.1.11.2]
apex1 (121320140): DNA-(apurinic or apyrimidinic site) endonuclease [K10771; EC 3.1.11.2]
nthl1 (121330466): endonuclease III-like protein 1 isoform X1 [K10773; EC 3.2.2.-, 4.2.99.18]
lig3 (121305081): DNA ligase 3 isoform X1 [K10776; EC 6.5.1.1]
121298493: protein mono-ADP-ribosyltransferase PARP3-like [K10798; EC 2.4.2.-]
121305084: protein mono-ADP-ribosyltransferase PARP4-like [K10798; EC 2.4.2.-]
121305222: poly [ADP-ribose] polymerase 1-like [K10798; EC 2.4.2.-]
parp2 (121305292): poly [ADP-ribose] polymerase 2 [K10798, K28005; EC 2.4.2.-, 2.4.2.30]
121328826: protein mono-ADP-ribosyltransferase PARP3-like [K10798; EC 2.4.2.-]
smug1 (121308810): single-strand-selective monofunctional uracil-DNA glycosylase 1 isoform X1 [K10800; EC 3.2.2.-]
121328486: methyl-CpG-binding domain protein 4-like [K10801; EC 3.2.2.-]
hmgb1a (121302871): high mobility group protein B1a [K10802]
121298651: DNA repair protein XRCC1-like [K10803]
xndc1n (121302810): putative short transient receptor potential channel 2-like protein [K10803]
121304431: DNA repair protein XRCC1-like isoform X1 [K10803]
121324825: tyrosyl-DNA phosphodiesterase 1-like [K10862; EC 3.1.4.-]
121329588: tyrosyl-DNA phosphodiesterase 1-like [K10862; EC 3.1.4.-]
aptx (121296574): aprataxin isoform X1 [K10863; EC 3.6.1.70, 3.6.1.71, 3.6.1.72]
adprs (121303328): ADP-ribose glycohydrolase ARH3 [K11687; EC 3.2.1.143]
121318478: G/T mismatch-specific thymine DNA glycosylase-like isoform X1 [K20813; EC 3.2.2.29]
121319620: G/T mismatch-specific thymine DNA glycosylase-like [K20813; EC 3.2.2.29]
parp1 (121317135): poly [ADP-ribose] polymerase 1 isoform X1 [K24070; EC 2.4.2.30]

This pathway is Base excision repair - Polyodon spathula (Mississippi paddlefish).
KEGG pathway pspa03410
Class: Genetic Information Processing > Replication and repair
